Butanoate metabolism in Acetobacterium bakii

Class: Lipid metabolism. Proteins placed by automatic annotation (unreviewed entries).

Member: 3-hydroxyacyl-CoA dehydrogenase (EC 1.1.1.35). Genes: AKG39_11625 (A0A0L6TZC4)
  a (3S)-3-hydroxyacyl-CoA + NAD(+) = a 3-oxoacyl-CoA + NADH + H(+) [RHEA:22432]
